Tropane, piperidine and pyridine alkaloid biosynthesis in Krokinobacter sp. (strain 4H-3-7-5)
Subsystem of Path2Models BMID000000140497, a genome-scale metabolic model of Krokinobacter sp. (strain 4H-3-7-5). It holds 3 reactions and 3 genes.
The model assigns no subsystems; reactions are grouped by the KEGG pathway of their KEGG reaction, so a group may be only a fragment of its pathway. Arrows are two-way because the pipeline did not curate directions.

reaction | equation | compartment | EC | gene rule | PMID
L-Phenylalanine:2-oxoglutarate aminotransferase | 2-oxoglutarate + L-phenylalanine <=> keto-phenylpyruvate + L-glutamate | intracellular | 2.6.1.1, 2.6.1.24, 2.6.1.42, 2.6.1.5, 2.6.1.57, 2.6.1.58, 2.6.1.60, 2.6.1.7, 2.6.1.9 | Krodi_2558 or Krodi_1786 or Krodi_1869 | -
L-phenylalanine:pyruvate aminotransferase | pyruvate + L-phenylalanine <=> keto-phenylpyruvate + L-alanine zwitterion | intracellular | 2.6.1.58 | Krodi_1786 or Krodi_1869 or Krodi_2558 | -
(S)-2-Amino-6-oxohexanoate hydro-lyase (spontaneous) | H(+) + H2O + L-1-piperideine-6-carboxylate <=> allysine zwitterion | intracellular | 1.4.1.18 | - | -

Genes: Krodi_2558, Krodi_1786, Krodi_1869